Lysine biosynthesis in Natrialba magadii ATCC 43099
Subsystem of KBase model GCF_000025625.1, a genome-scale metabolic model of Natrialba magadii ATCC 43099. It holds 7 reactions and 3 genes.
The model file names no subsystems; reactions are grouped by the subsystem or pathway that their identifiers have in BiGG, VMH, KEGG or MetaCyc, so a group may be only a fragment of its pathway.

1. N6-Acetyl-LL-2,6-diaminoheptanedioate amidohydrolase (rxn01972_c0), EC 3.5.1.47
   H2O + N-acetyl-LL-2,6-diaminopimelate ⇌ Acetate + LL-2,6-Diaminopimelate  (cytosol)
   Genes: NMAG_RS18215

2. rxn03012 (rxn03012_c0), EC 3.5.99.-
   L-2-Amino-6-oxopimelate → H2O + H+ + tetrahydrodipicolinate  (cytosol)

3. meso-2,6-diaminoheptanedioate carboxy-lyase (L-lysine-forming) (rxn00313_c0), EC 4.1.1.20
   H+ + meso-2,6-Diaminopimelate → CO2 + L-Lysine  (cytosol)
   Genes: lysA [NMAG_RS17675] and lysA [NMAG_RS13190]

4. Succinyl-CoA:2,3,4,5-tetrahydropyridine-2,6-dicarboxylate N-succinyltransferase (rxn03031_c0), EC 2.3.1.117
   CoA + N-Succinyl-L-2-amino-6-oxopimelate → H2O + Succinyl-CoA + tetrahydrodipicolinate  (cytosol)
   Genes: NMAG_RS13200

5. 2,3,4,5-Tetrahydrodipicolinate:NADP+ oxidoreductase (rxn02929_c0), EC 1.3.1.26
   NADPH + H+ + Dihydrodipicolinate → NADP + tetrahydrodipicolinate  (cytosol)

6. UDP-N-acetylmuramoyl-L-alanyl-D-glutamate:(L)-meso-2,6-diaminoheptanedioate gamma-ligase (ADP-forming) (rxn02011_c0), EC 6.3.2.13
   ATP + meso-2,6-Diaminopimelate + UDP-N-acetylmuramoyl-L-alanyl-D-glutamate → ADP + Phosphate + H+ + UDP-N-acetylmuramoyl-L-alanyl-D-gamma-glutamyl-meso-2-6-diaminopimelate  (cytosol)

7. UDP-N-acetylmuramoyl-L-alanyl-D-glutamyl-meso-2,6-diaminoheptanedioate:D-alanyl-D-alanine ligase(ADP-forming) (rxn03164_c0), EC 6.3.2.10, 6.3.2.15
   ATP + Ala-Ala + UDP-N-acetylmuramoyl-L-alanyl-D-gamma-glutamyl-meso-2-6-diaminopimelate → ADP + Phosphate + H+ + UDP-N-acetylmuramoyl-L-alanyl-D-glutamyl-6-carboxy-L-lysyl-D-alanyl- D-alanine  (cytosol)

Genes: NMAG_RS18215, lysA, NMAG_RS13200